Regulon: Glyma.14G089600 targets
Species: Glycine max
Database: PlantRegMap
Method: promoter scan with the factor's binding motif, no further support

Genes with the motif in their promoter (1710):
Glyma.01G017000 Glyma.01G021700 Glyma.01G022700 Glyma.01G022900 Glyma.01G023200 Glyma.01G023800 Glyma.01G024800 Glyma.01G025500 Glyma.01G026300 Glyma.01G030400 Glyma.01G031500 Glyma.01G036900 Glyma.01G037000 Glyma.01G037300 Glyma.01G038600 Glyma.01G042400 Glyma.01G042500 Glyma.01G045900 Glyma.01G051900 Glyma.01G055500 Glyma.01G059100 Glyma.01G059900 Glyma.01G060100 Glyma.01G067000 Glyma.01G069600
Glyma.01G078300 Glyma.01G080600 Glyma.01G080700 Glyma.01G081500 Glyma.01G087300 Glyma.01G087700 Glyma.01G090400 Glyma.01G090900 Glyma.01G099200 Glyma.01G102900 Glyma.01G104100 Glyma.01G105600 Glyma.01G110900 Glyma.01G116500 Glyma.01G119400 Glyma.01G123100 Glyma.01G127400 Glyma.01G131100 Glyma.01G136200 Glyma.01G137600 Glyma.01G140600 Glyma.01G142600 Glyma.01G148400 Glyma.01G151500 Glyma.01G152600
Glyma.01G153200 Glyma.01G153900 Glyma.01G154900 Glyma.01G161200 Glyma.01G162100 Glyma.01G162600 Glyma.01G164000 Glyma.01G169800 Glyma.01G171200 Glyma.01G173700 Glyma.01G174100 Glyma.01G175600 Glyma.01G177100 Glyma.01G177800 Glyma.01G178600 Glyma.01G181200 Glyma.01G182300 Glyma.01G183600 Glyma.01G186900 Glyma.01G187500 Glyma.01G189400 Glyma.01G190100 Glyma.01G202700 Glyma.01G203400 Glyma.01G208400
Glyma.01G208500 Glyma.01G212700 Glyma.01G214200 Glyma.01G214300 Glyma.01G216200 Glyma.01G216700 Glyma.01G223100 Glyma.01G224100 Glyma.01G232300 Glyma.01G237100 Glyma.01G245000 Glyma.02G006700 Glyma.02G014000 Glyma.02G015200 Glyma.02G018100 Glyma.02G020500 Glyma.02G021700 Glyma.02G025000 Glyma.02G031600 Glyma.02G033000 Glyma.02G038100 Glyma.02G038800 Glyma.02G041200 Glyma.02G041400 Glyma.02G045100
Glyma.02G052400 Glyma.02G055300 Glyma.02G056400 Glyma.02G059200 Glyma.02G060800 Glyma.02G076700 Glyma.02G081700 Glyma.02G088400 Glyma.02G088900 Glyma.02G091200 Glyma.02G095400 Glyma.02G103100 Glyma.02G105000 Glyma.02G106400 Glyma.02G110900 Glyma.02G121000 Glyma.02G127200 Glyma.02G131100 Glyma.02G131600 Glyma.02G132100 Glyma.02G132500 Glyma.02G134300 Glyma.02G140000 Glyma.02G140200 Glyma.02G146000
Glyma.02G148400 Glyma.02G149900 Glyma.02G152800 Glyma.02G153800 Glyma.02G156800 Glyma.02G161400 Glyma.02G164300 Glyma.02G168200 Glyma.02G172600 Glyma.02G173900 Glyma.02G180400 Glyma.02G186100 Glyma.02G186300 Glyma.02G187800 Glyma.02G192700 Glyma.02G193100 Glyma.02G195900 Glyma.02G197600 Glyma.02G199400 Glyma.02G205300 Glyma.02G206600 Glyma.02G206800 Glyma.02G219100 Glyma.02G219700 Glyma.02G221100
Glyma.02G221200 Glyma.02G222300 Glyma.02G227900 Glyma.02G240000 Glyma.02G241000 Glyma.02G244900 Glyma.02G245700 Glyma.02G256900 Glyma.02G257600 Glyma.02G267300 Glyma.02G268200 Glyma.02G272200 Glyma.02G272600 Glyma.02G273100 Glyma.02G278100 Glyma.02G281000 Glyma.02G282100 Glyma.02G283800 Glyma.02G294200 Glyma.02G296000 Glyma.02G296100 Glyma.02G297800 Glyma.02G297900 Glyma.02G299000 Glyma.02G304700
Glyma.03G001000 Glyma.03G001400 Glyma.03G004600 Glyma.03G005200 Glyma.03G006600 Glyma.03G026000 Glyma.03G030200 Glyma.03G030400 Glyma.03G034100 Glyma.03G034500 Glyma.03G034600 Glyma.03G034900 Glyma.03G035700 Glyma.03G036800 Glyma.03G038300 Glyma.03G043800 Glyma.03G043900 Glyma.03G044600 Glyma.03G050100 Glyma.03G050400 Glyma.03G053600 Glyma.03G055600 Glyma.03G063500 Glyma.03G066600 Glyma.03G066700
Glyma.03G070600 Glyma.03G072100 Glyma.03G076500 Glyma.03G080900 Glyma.03G081600 Glyma.03G082500 Glyma.03G095400 Glyma.03G100400 Glyma.03G102100 Glyma.03G103000 Glyma.03G103800 Glyma.03G104700 Glyma.03G107500 Glyma.03G109800 Glyma.03G110200 Glyma.03G110900 Glyma.03G114200 Glyma.03G122200 Glyma.03G122400 Glyma.03G122700 Glyma.03G124900 Glyma.03G126600 Glyma.03G129100 Glyma.03G131800 Glyma.03G132600
Glyma.03G133400 Glyma.03G133800 Glyma.03G136600 Glyma.03G138600 Glyma.03G144400 Glyma.03G148600 Glyma.03G159000 Glyma.03G160300 Glyma.03G163300 Glyma.03G166300 Glyma.03G167200 Glyma.03G170700 Glyma.03G172000 Glyma.03G172300 Glyma.03G172500 Glyma.03G173500 Glyma.03G175000 Glyma.03G178000 Glyma.03G181500 Glyma.03G181700 Glyma.03G187600 Glyma.03G189200 Glyma.03G190400 Glyma.03G190800 Glyma.03G200600
Glyma.03G204100 Glyma.03G204500 Glyma.03G204800 Glyma.03G209400 Glyma.03G209600 Glyma.03G210500 Glyma.03G213500 Glyma.03G214600 Glyma.03G215200 Glyma.03G215400 Glyma.03G222000 Glyma.03G227900 Glyma.03G231300 Glyma.03G234400 Glyma.03G236400 Glyma.03G238900 Glyma.03G241500 Glyma.03G256200 Glyma.03G261300 Glyma.04G001900 Glyma.04G003200 Glyma.04G003700 Glyma.04G004500 Glyma.04G005400 Glyma.04G011800
Glyma.04G012000 Glyma.04G015400 Glyma.04G028200 Glyma.04G028400 Glyma.04G028500 Glyma.04G029200 Glyma.04G029300 Glyma.04G046900 Glyma.04G047200 Glyma.04G050100 Glyma.04G050800 Glyma.04G051500 Glyma.04G055100 Glyma.04G063200 Glyma.04G064200 Glyma.04G065500 Glyma.04G067500 Glyma.04G068600 Glyma.04G073800 Glyma.04G076800 Glyma.04G081000 Glyma.04G082400 Glyma.04G090300 Glyma.04G091700 Glyma.04G092200
Glyma.04G094000 Glyma.04G101500 Glyma.04G102900 Glyma.04G105400 Glyma.04G106300 Glyma.04G108100 Glyma.04G109200 Glyma.04G110800 Glyma.04G114000 Glyma.04G114100 Glyma.04G114400 Glyma.04G114900 Glyma.04G115000 Glyma.04G116900 Glyma.04G118800 Glyma.04G119300 Glyma.04G119700 Glyma.04G119900 Glyma.04G130000 Glyma.04G131600 Glyma.04G134000 Glyma.04G134600 Glyma.04G138100 Glyma.04G138600 Glyma.04G147000
Glyma.04G147400 Glyma.04G148900 Glyma.04G158200 Glyma.04G159700 Glyma.04G166000 Glyma.04G167700 Glyma.04G168300 Glyma.04G171400 Glyma.04G175500 Glyma.04G180600 Glyma.04G190500 Glyma.04G190600 Glyma.04G200400 Glyma.04G203400 Glyma.04G204100 Glyma.04G209100 Glyma.04G211900 Glyma.04G214000 Glyma.04G220200 Glyma.04G221000 Glyma.04G221600 Glyma.04G221700 Glyma.04G225400 Glyma.04G230700 Glyma.04G240700
Glyma.04G243000 Glyma.04G256700 Glyma.05G004500 Glyma.05G012500 Glyma.05G013400 Glyma.05G014800 Glyma.05G019300 Glyma.05G023500 Glyma.05G023600 Glyma.05G023700 Glyma.05G026000 Glyma.05G026200 Glyma.05G029200 Glyma.05G030400 Glyma.05G030900 Glyma.05G032300 Glyma.05G035400 Glyma.05G036400 Glyma.05G043500 Glyma.05G043600 Glyma.05G045700 Glyma.05G050300 Glyma.05G050700 Glyma.05G054900 Glyma.05G061800
Glyma.05G062600 Glyma.05G064900 Glyma.05G065500 Glyma.05G066300 Glyma.05G080300 Glyma.05G080800 Glyma.05G084900 Glyma.05G088500 Glyma.05G091600 Glyma.05G092900 Glyma.05G093400 Glyma.05G102400 Glyma.05G105800 Glyma.05G107600 Glyma.05G109300 Glyma.05G110100 Glyma.05G117100 Glyma.05G117200 Glyma.05G118300 Glyma.05G127100 Glyma.05G130400 Glyma.05G130700 Glyma.05G137200 Glyma.05G140600 Glyma.05G141200
Glyma.05G142800 Glyma.05G146600 Glyma.05G148400 Glyma.05G154100 Glyma.05G157600 Glyma.05G176300 Glyma.05G177700 Glyma.05G179900 Glyma.05G183400 Glyma.05G184800 Glyma.05G191500 Glyma.05G191700 Glyma.05G195000 Glyma.05G198600 Glyma.05G198800 Glyma.05G199200 Glyma.05G210500 Glyma.05G213000 Glyma.05G220600 Glyma.05G224200 Glyma.05G225300 Glyma.05G227500 Glyma.05G228600 Glyma.05G229500 Glyma.05G231500
Glyma.05G232500 Glyma.05G235100 Glyma.05G235700 Glyma.05G236300 Glyma.05G238300 Glyma.05G241700 Glyma.05G245400 Glyma.05G246200 Glyma.05G246500 Glyma.05G247600 Glyma.05G247900 Glyma.05G248100 Glyma.06G005300 Glyma.06G006100 Glyma.06G008100 Glyma.06G009400 Glyma.06G011400 Glyma.06G011800 Glyma.06G017300 Glyma.06G017800 Glyma.06G025700 Glyma.06G026400 Glyma.06G028400 Glyma.06G028600 Glyma.06G028900
Glyma.06G029900 Glyma.06G031700 Glyma.06G038600 Glyma.06G040100 Glyma.06G042100 Glyma.06G042200 Glyma.06G042500 Glyma.06G043600 Glyma.06G047600 Glyma.06G052300 Glyma.06G052900 Glyma.06G055200 Glyma.06G060700 Glyma.06G062900 Glyma.06G065400 Glyma.06G067400 Glyma.06G070200 Glyma.06G071000 Glyma.06G080500 Glyma.06G082700 Glyma.06G083500 Glyma.06G084100 Glyma.06G089100 Glyma.06G089200 Glyma.06G094000
Glyma.06G095800 Glyma.06G101100 Glyma.06G105000 Glyma.06G106800 Glyma.06G110900 Glyma.06G111400 Glyma.06G119100 Glyma.06G125600 Glyma.06G130900 Glyma.06G135400 Glyma.06G136900 Glyma.06G138300 Glyma.06G139400 Glyma.06G139800 Glyma.06G141600 Glyma.06G143700 Glyma.06G143800 Glyma.06G145700 Glyma.06G146100 Glyma.06G151200 Glyma.06G151500 Glyma.06G152400 Glyma.06G154500 Glyma.06G155700 Glyma.06G157400
Glyma.06G158600 Glyma.06G159200 Glyma.06G160300 Glyma.06G162600 Glyma.06G163000 Glyma.06G164600 Glyma.06G169200 Glyma.06G169400 Glyma.06G172100 Glyma.06G172200 Glyma.06G182200 Glyma.06G187600 Glyma.06G192700 Glyma.06G194800 Glyma.06G199000 Glyma.06G205600 Glyma.06G209800 Glyma.06G217100 Glyma.06G221500 Glyma.06G223800 Glyma.06G230600 Glyma.06G236800 Glyma.06G236900 Glyma.06G240500 Glyma.06G243100
Glyma.06G249300 Glyma.06G249600 Glyma.06G255200 Glyma.06G255800 Glyma.06G255900 Glyma.06G257400 Glyma.06G258800 Glyma.06G260200 Glyma.06G260900 Glyma.06G262600 Glyma.06G263000 Glyma.06G270900 Glyma.06G276300 Glyma.06G276900 Glyma.06G286200 Glyma.06G289600 Glyma.06G289800 Glyma.06G290800 Glyma.06G293600 Glyma.06G298300 Glyma.06G299600 Glyma.06G307300 Glyma.06G307600 Glyma.06G308100 Glyma.06G317000
Glyma.06G324800 Glyma.07G001400 Glyma.07G001800 Glyma.07G004700 Glyma.07G006900 Glyma.07G011200 Glyma.07G013500 Glyma.07G021500 Glyma.07G027300 Glyma.07G027400 Glyma.07G029800 Glyma.07G032100 Glyma.07G034600 Glyma.07G034700 Glyma.07G041800 Glyma.07G042100 Glyma.07G044300 Glyma.07G046200 Glyma.07G047600 Glyma.07G058600 Glyma.07G058800 Glyma.07G082200 Glyma.07G084100 Glyma.07G087300 Glyma.07G089900
Glyma.07G099900 Glyma.07G102200 Glyma.07G113600 Glyma.07G119400 Glyma.07G126800 Glyma.07G132000 Glyma.07G136900 Glyma.07G137000 Glyma.07G138400 Glyma.07G144700 Glyma.07G150600 Glyma.07G153800 Glyma.07G154400 Glyma.07G166100 Glyma.07G167600 Glyma.07G171500 Glyma.07G171600 Glyma.07G173600 Glyma.07G176600 Glyma.07G181900 Glyma.07G182000 Glyma.07G182100 Glyma.07G183000 Glyma.07G184800 Glyma.07G185800
Glyma.07G186000 Glyma.07G195500 Glyma.07G196100 Glyma.07G198800 Glyma.07G199400 Glyma.07G200400 Glyma.07G213800 Glyma.07G218100 Glyma.07G218300 Glyma.07G222300 Glyma.07G222900 Glyma.07G223800 Glyma.07G227300 Glyma.07G237700 Glyma.07G238600 Glyma.07G243200 Glyma.07G247900 Glyma.07G255000 Glyma.07G255500 Glyma.07G255700 Glyma.07G266400 Glyma.07G268300 Glyma.07G268400 Glyma.07G269200 Glyma.07G273000
Glyma.08G005300 Glyma.08G006100 Glyma.08G027200 Glyma.08G029300 Glyma.08G031200 Glyma.08G031400 Glyma.08G036900 Glyma.08G039000 Glyma.08G041300 Glyma.08G048200 Glyma.08G055900 Glyma.08G056400 Glyma.08G056500 Glyma.08G056600 Glyma.08G063400 Glyma.08G068000 Glyma.08G073300 Glyma.08G075600 Glyma.08G079200 Glyma.08G079600 Glyma.08G087500 Glyma.08G088400 Glyma.08G092500 Glyma.08G095100 Glyma.08G096500
Glyma.08G104600 Glyma.08G108500 Glyma.08G116900 Glyma.08G119300 Glyma.08G123200 Glyma.08G132100 Glyma.08G133800 Glyma.08G134700 Glyma.08G136000 Glyma.08G137600 Glyma.08G142800 Glyma.08G146100 Glyma.08G148100 Glyma.08G148200 Glyma.08G152400 Glyma.08G154600 Glyma.08G163300 Glyma.08G164000 Glyma.08G166500 Glyma.08G182500 Glyma.08G189600 Glyma.08G190400 Glyma.08G194000 Glyma.08G196700 Glyma.08G197500
Glyma.08G207400 Glyma.08G210900 Glyma.08G220700 Glyma.08G224100 Glyma.08G235600 Glyma.08G242100 Glyma.08G244100 Glyma.08G247000 Glyma.08G247300 Glyma.08G247800 Glyma.08G250900 Glyma.08G251000 Glyma.08G252100 Glyma.08G253000 Glyma.08G257800 Glyma.08G259600 Glyma.08G266400 Glyma.08G270600 Glyma.08G279300 Glyma.08G286400 Glyma.08G288100 Glyma.08G288900 Glyma.08G293300 Glyma.08G299100 Glyma.08G302500
Glyma.08G306600 Glyma.08G308300 Glyma.08G308700 Glyma.08G318500 Glyma.08G320900 Glyma.08G324700 Glyma.08G324800 Glyma.08G332700 Glyma.08G339200 Glyma.08G341200 Glyma.08G341300 Glyma.08G341400 Glyma.08G342200 Glyma.08G349200 Glyma.08G350600 Glyma.08G351000 Glyma.08G360600 Glyma.08G361700 Glyma.08G364700 Glyma.09G000500 Glyma.09G004100 Glyma.09G005200 Glyma.09G008100 Glyma.09G010200 Glyma.09G015800
Glyma.09G017300 Glyma.09G020500 Glyma.09G021200 Glyma.09G026800 Glyma.09G027900 Glyma.09G029100 Glyma.09G032900 Glyma.09G035400 Glyma.09G036300 Glyma.09G054200 Glyma.09G059600 Glyma.09G061700 Glyma.09G066700 Glyma.09G073000 Glyma.09G082600 Glyma.09G089200 Glyma.09G096500 Glyma.09G098000 Glyma.09G099500 Glyma.09G099700 Glyma.09G102900 Glyma.09G104900 Glyma.09G110100 Glyma.09G110400 Glyma.09G124900
Glyma.09G130000 Glyma.09G130400 Glyma.09G131800 Glyma.09G132700 Glyma.09G136000 Glyma.09G136200 Glyma.09G145800 Glyma.09G155700 Glyma.09G155900 Glyma.09G157700 Glyma.09G166000 Glyma.09G168000 Glyma.09G168800 Glyma.09G173700 Glyma.09G175900 Glyma.09G177400 Glyma.09G192500 Glyma.09G196000 Glyma.09G199100 Glyma.09G199400 Glyma.09G201300 Glyma.09G207900 Glyma.09G209700 Glyma.09G214300 Glyma.09G215700
Glyma.09G217800 Glyma.09G218100 Glyma.09G218900 Glyma.09G220200 Glyma.09G220400 Glyma.09G221000 Glyma.09G224300 Glyma.09G229900 Glyma.09G232300 Glyma.09G241000 Glyma.09G242900 Glyma.09G243400 Glyma.09G247200 Glyma.09G248900 Glyma.09G249100 Glyma.09G250600 Glyma.09G260100 Glyma.09G260400 Glyma.09G261200 Glyma.09G268100 Glyma.09G270500 Glyma.09G273600 Glyma.09G274000 Glyma.09G276900 Glyma.09G281400
Glyma.10G002100 Glyma.10G009200 Glyma.10G010800 Glyma.10G015500 Glyma.10G015800 Glyma.10G018000 Glyma.10G024200 Glyma.10G024500 Glyma.10G024800 Glyma.10G026300 Glyma.10G029200 Glyma.10G029400 Glyma.10G030700 Glyma.10G031800 Glyma.10G032600 Glyma.10G035700 Glyma.10G044400 Glyma.10G046000 Glyma.10G047800 Glyma.10G049800 Glyma.10G050400 Glyma.10G057600 Glyma.10G060800 Glyma.10G064500 Glyma.10G065000
Glyma.10G066400 Glyma.10G069400 Glyma.10G072600 Glyma.10G075100 Glyma.10G076700 Glyma.10G081000 Glyma.10G081900 Glyma.10G090000 Glyma.10G096500 Glyma.10G097500 Glyma.10G101200 Glyma.10G102400 Glyma.10G107000 Glyma.10G109500 Glyma.10G109700 Glyma.10G110000 Glyma.10G122800 Glyma.10G124800 Glyma.10G127200 Glyma.10G133000 Glyma.10G144300 Glyma.10G147600 Glyma.10G147700 Glyma.10G151300 Glyma.10G153800
Glyma.10G154600 Glyma.10G155300 Glyma.10G157900 Glyma.10G159300 Glyma.10G170800 Glyma.10G171300 Glyma.10G174400 Glyma.10G175400 Glyma.10G176600 Glyma.10G178900 Glyma.10G179600 Glyma.10G186000 Glyma.10G186700 Glyma.10G188500 Glyma.10G195200 Glyma.10G196700 Glyma.10G197600 Glyma.10G199800 Glyma.10G201100 Glyma.10G203600 Glyma.10G205500 Glyma.10G214000 Glyma.10G219400 Glyma.10G236200 Glyma.10G242100
Glyma.10G244900 Glyma.10G263000 Glyma.10G265100 Glyma.10G266300 Glyma.10G267200 Glyma.10G271700 Glyma.10G274000 Glyma.10G274800 Glyma.10G275100 Glyma.10G275500 Glyma.10G286500 Glyma.10G288800 Glyma.10G292400 Glyma.10G297500 Glyma.10G298000 Glyma.11G008600 Glyma.11G013100 Glyma.11G016300 Glyma.11G016500 Glyma.11G016600 Glyma.11G017900 Glyma.11G018000 Glyma.11G020000 Glyma.11G021700 Glyma.11G022800
Glyma.11G027700 Glyma.11G032300 Glyma.11G035500 Glyma.11G035600 Glyma.11G040200 Glyma.11G043900 Glyma.11G044000 Glyma.11G045300 Glyma.11G045600 Glyma.11G052300 Glyma.11G054400 Glyma.11G054700 Glyma.11G063700 Glyma.11G067900 Glyma.11G068900 Glyma.11G077900 Glyma.11G079000 Glyma.11G079500 Glyma.11G080000 Glyma.11G081000 Glyma.11G081500 Glyma.11G091400 Glyma.11G092100 Glyma.11G097800 Glyma.11G099700
Glyma.11G103800 Glyma.11G105500 Glyma.11G105900 Glyma.11G118100 Glyma.11G118300 Glyma.11G121900 Glyma.11G122700 Glyma.11G123000 Glyma.11G123200 Glyma.11G123400 Glyma.11G124900 Glyma.11G130600 Glyma.11G133800 Glyma.11G136100 Glyma.11G138000 Glyma.11G141300 Glyma.11G146900 Glyma.11G156900 Glyma.11G160100 Glyma.11G164600 Glyma.11G179200 Glyma.11G181500 Glyma.11G181600 Glyma.11G182400 Glyma.11G184200
Glyma.11G187100 Glyma.11G189400 Glyma.11G191500 Glyma.11G191900 Glyma.11G193100 Glyma.11G197900 Glyma.11G205400 Glyma.11G216800 Glyma.11G219800 Glyma.11G226900 Glyma.11G239200 Glyma.11G242100 Glyma.11G243000 Glyma.11G243600 Glyma.12G013400 Glyma.12G018200 Glyma.12G025600 Glyma.12G026800 Glyma.12G028400 Glyma.12G029400 Glyma.12G030800 Glyma.12G033300 Glyma.12G034300 Glyma.12G034900 Glyma.12G043700
Glyma.12G043900 Glyma.12G049500 Glyma.12G051400 Glyma.12G060200 Glyma.12G061900 Glyma.12G066300 Glyma.12G067300 Glyma.12G071300 Glyma.12G077200 Glyma.12G082000 Glyma.12G082100 Glyma.12G086200 Glyma.12G091600 Glyma.12G092200 Glyma.12G092600 Glyma.12G096700 Glyma.12G098900 Glyma.12G101300 Glyma.12G102400 Glyma.12G112300 Glyma.12G116700 Glyma.12G122700 Glyma.12G125400 Glyma.12G128700 Glyma.12G130100
Glyma.12G130500 Glyma.12G133500 Glyma.12G135100 Glyma.12G135500 Glyma.12G136600 Glyma.12G150500 Glyma.12G155000 Glyma.12G156200 Glyma.12G160000 Glyma.12G162400 Glyma.12G162800 Glyma.12G164800 Glyma.12G165700 Glyma.12G171700 Glyma.12G180100 Glyma.12G180400 Glyma.12G181500 Glyma.12G182400 Glyma.12G183600 Glyma.12G197400 Glyma.12G200700 Glyma.12G203200 Glyma.12G204000 Glyma.12G207700 Glyma.12G209100
Glyma.12G210400 Glyma.12G215300 Glyma.12G216300 Glyma.12G220500 Glyma.12G221500 Glyma.12G225900 Glyma.12G227000 Glyma.12G234300 Glyma.12G238900 Glyma.13G001400 Glyma.13G004300 Glyma.13G008700 Glyma.13G008800 Glyma.13G008900 Glyma.13G009200 Glyma.13G010600 Glyma.13G011300 Glyma.13G012500 Glyma.13G012800 Glyma.13G013000 Glyma.13G015000 Glyma.13G015500 Glyma.13G015700 Glyma.13G016100 Glyma.13G016300
Glyma.13G017300 Glyma.13G018100 Glyma.13G021900 Glyma.13G022100 Glyma.13G023700 Glyma.13G023800 Glyma.13G024300 Glyma.13G028100 Glyma.13G030300 Glyma.13G039500 Glyma.13G050000 Glyma.13G050100 Glyma.13G056600 Glyma.13G058800 Glyma.13G061800 Glyma.13G064300 Glyma.13G066800 Glyma.13G067200 Glyma.13G069000 Glyma.13G071500 Glyma.13G081400 Glyma.13G086600 Glyma.13G094600 Glyma.13G097800 Glyma.13G100400
Glyma.13G122100 Glyma.13G125200 Glyma.13G125600 Glyma.13G127400 Glyma.13G128300 Glyma.13G132200 Glyma.13G133000 Glyma.13G133500 Glyma.13G135900 Glyma.13G137300 Glyma.13G137900 Glyma.13G148600 Glyma.13G149000 Glyma.13G149800 Glyma.13G150800 Glyma.13G151500 Glyma.13G152200 Glyma.13G154400 Glyma.13G161900 Glyma.13G167600 Glyma.13G171300 Glyma.13G171900 Glyma.13G177000 Glyma.13G177600 Glyma.13G178400
Glyma.13G189600 Glyma.13G196100 Glyma.13G201300 Glyma.13G209700 Glyma.13G212000 Glyma.13G220600 Glyma.13G223100 Glyma.13G224600 Glyma.13G233200 Glyma.13G236400 Glyma.13G237500 Glyma.13G241800 Glyma.13G245000 Glyma.13G245500 Glyma.13G252600 Glyma.13G256000 Glyma.13G264200 Glyma.13G267600 Glyma.13G273300 Glyma.13G279900 Glyma.13G284900 Glyma.13G285600 Glyma.13G287700 Glyma.13G288300 Glyma.13G289100
Glyma.13G290900 Glyma.13G294700 Glyma.13G304400 Glyma.13G314300 Glyma.13G317400 Glyma.13G320400 Glyma.13G325800 Glyma.13G330400 Glyma.13G336400 Glyma.13G337300 Glyma.13G337900 Glyma.13G344600 Glyma.13G345400 Glyma.13G348200 Glyma.13G349800 Glyma.13G355200 Glyma.13G356700 Glyma.13G358200 Glyma.13G360500 Glyma.13G362900 Glyma.13G365700 Glyma.13G366200 Glyma.13G369000 Glyma.13G369300 Glyma.13G372800
Glyma.14G013400 Glyma.14G015800 Glyma.14G017300 Glyma.14G028100 Glyma.14G031000 Glyma.14G032300 Glyma.14G033600 Glyma.14G038200 Glyma.14G041800 Glyma.14G043300 Glyma.14G045400 Glyma.14G057200 Glyma.14G059100 Glyma.14G065500 Glyma.14G068500 Glyma.14G071300 Glyma.14G072800 Glyma.14G073300 Glyma.14G074200 Glyma.14G074600 Glyma.14G080900 Glyma.14G082800 Glyma.14G083000 Glyma.14G084300 Glyma.14G084500
Glyma.14G086000 Glyma.14G086700 Glyma.14G093200 Glyma.14G094600 Glyma.14G095300 Glyma.14G103500 Glyma.14G109500 Glyma.14G112200 Glyma.14G121100 Glyma.14G122800 Glyma.14G125700 Glyma.14G126100 Glyma.14G129400 Glyma.14G131300 Glyma.14G131900 Glyma.14G152700 Glyma.14G156600 Glyma.14G157800 Glyma.14G159100 Glyma.14G159200 Glyma.14G167600 Glyma.14G170300 Glyma.14G170500 Glyma.14G170800 Glyma.14G173600
Glyma.14G181900 Glyma.14G183000 Glyma.14G183100 Glyma.14G184000 Glyma.14G185000 Glyma.14G186500 Glyma.14G188700 Glyma.14G189300 Glyma.14G189900 Glyma.14G191900 Glyma.14G193500 Glyma.14G200400 Glyma.14G210600 Glyma.14G210700 Glyma.14G215700 Glyma.14G223600 Glyma.15G002400 Glyma.15G007200 Glyma.15G008400 Glyma.15G008500 Glyma.15G010200 Glyma.15G010900 Glyma.15G013400 Glyma.15G019000 Glyma.15G028200
Glyma.15G030400 Glyma.15G037700 Glyma.15G037900 Glyma.15G040100 Glyma.15G040300 Glyma.15G043500 Glyma.15G046100 Glyma.15G048200 Glyma.15G049200 Glyma.15G049800 Glyma.15G051400 Glyma.15G053000 Glyma.15G054400 Glyma.15G055500 Glyma.15G057800 Glyma.15G059600 Glyma.15G068700 Glyma.15G069200 Glyma.15G079700 Glyma.15G081800 Glyma.15G085400 Glyma.15G086800 Glyma.15G088900 Glyma.15G091200 Glyma.15G100100
Glyma.15G100700 Glyma.15G102700 Glyma.15G105100 Glyma.15G109400 Glyma.15G109800 Glyma.15G120900 Glyma.15G122500 Glyma.15G123000 Glyma.15G129100 Glyma.15G129300 Glyma.15G131200 Glyma.15G132500 Glyma.15G134900 Glyma.15G136700 Glyma.15G136800 Glyma.15G138100 Glyma.15G141200 Glyma.15G171100 Glyma.15G177100 Glyma.15G178900 Glyma.15G185300 Glyma.15G185600 Glyma.15G185900 Glyma.15G188200 Glyma.15G189800
Glyma.15G202000 Glyma.15G203700 Glyma.15G206800 Glyma.15G207200 Glyma.15G207900 Glyma.15G214300 Glyma.15G215900 Glyma.15G222700 Glyma.15G226800 Glyma.15G240300 Glyma.15G241300 Glyma.15G245300 Glyma.15G254600 Glyma.15G256000 Glyma.15G258800 Glyma.15G268300 Glyma.15G269400 Glyma.15G269800 Glyma.15G269900 Glyma.15G271700 Glyma.15G273200 Glyma.15G273700 Glyma.15G276000 Glyma.15G276700 Glyma.16G002200
Glyma.16G007200 Glyma.16G012600 Glyma.16G012900 Glyma.16G017400 Glyma.16G019200 Glyma.16G021700 Glyma.16G026800 Glyma.16G027500 Glyma.16G027800 Glyma.16G033700 Glyma.16G037800 Glyma.16G038300 Glyma.16G039600 Glyma.16G040100 Glyma.16G043200 Glyma.16G045300 Glyma.16G046700 Glyma.16G054300 Glyma.16G055500 Glyma.16G055700 Glyma.16G056200 Glyma.16G056300 Glyma.16G065300 Glyma.16G074200 Glyma.16G079700
Glyma.16G080700 Glyma.16G081200 Glyma.16G081900 Glyma.16G083900 Glyma.16G089500 Glyma.16G092100 Glyma.16G092400 Glyma.16G093400 Glyma.16G095700 Glyma.16G097500 Glyma.16G098100 Glyma.16G100900 Glyma.16G104500 Glyma.16G107900 Glyma.16G111100 Glyma.16G116300 Glyma.16G118200 Glyma.16G120100 Glyma.16G120700 Glyma.16G123800 Glyma.16G128700 Glyma.16G142200 Glyma.16G143100 Glyma.16G143300 Glyma.16G146200
Glyma.16G147600 Glyma.16G151800 Glyma.16G155200 Glyma.16G161700 Glyma.16G166200 Glyma.16G166700 Glyma.16G167100 Glyma.16G177300 Glyma.16G180800 Glyma.16G181500 Glyma.16G181800 Glyma.16G183900 Glyma.16G186000 Glyma.16G201500 Glyma.16G202400 Glyma.16G204400 Glyma.16G211700 Glyma.16G214700 Glyma.16G217800 Glyma.16G218400 Glyma.16G221200 Glyma.17G003900 Glyma.17G006800 Glyma.17G010600 Glyma.17G016300
Glyma.17G023100 Glyma.17G029000 Glyma.17G029100 Glyma.17G029600 Glyma.17G029900 Glyma.17G034400 Glyma.17G038700 Glyma.17G048300 Glyma.17G050300 Glyma.17G052000 Glyma.17G058900 Glyma.17G059500 Glyma.17G064300 Glyma.17G085500 Glyma.17G089300 Glyma.17G091900 Glyma.17G095100 Glyma.17G097700 Glyma.17G101400 Glyma.17G103300 Glyma.17G103700 Glyma.17G104000 Glyma.17G104300 Glyma.17G104900 Glyma.17G106400
Glyma.17G107300 Glyma.17G109400 Glyma.17G110200 Glyma.17G115200 Glyma.17G115700 Glyma.17G126400 Glyma.17G132000 Glyma.17G133700 Glyma.17G134300 Glyma.17G150100 Glyma.17G155000 Glyma.17G155900 Glyma.17G157900 Glyma.17G163700 Glyma.17G164600 Glyma.17G173600 Glyma.17G177600 Glyma.17G179900 Glyma.17G187400 Glyma.17G192900 Glyma.17G194200 Glyma.17G200500 Glyma.17G202300 Glyma.17G202700 Glyma.17G204200
Glyma.17G208500 Glyma.17G211300 Glyma.17G211500 Glyma.17G213700 Glyma.17G215400 Glyma.17G215600 Glyma.17G218700 Glyma.17G219900 Glyma.17G222000 Glyma.17G222400 Glyma.17G223300 Glyma.17G237500 Glyma.17G245500 Glyma.17G245600 Glyma.17G250700 Glyma.17G252300 Glyma.17G254900 Glyma.17G256800 Glyma.17G258800 Glyma.17G262000 Glyma.17G262100 Glyma.18G002700 Glyma.18G004300 Glyma.18G010500 Glyma.18G012500
Glyma.18G014100 Glyma.18G015200 Glyma.18G019700 Glyma.18G021400 Glyma.18G023800 Glyma.18G026500 Glyma.18G042200 Glyma.18G042500 Glyma.18G044200 Glyma.18G046000 Glyma.18G050700 Glyma.18G064500 Glyma.18G065700 Glyma.18G069300 Glyma.18G069400 Glyma.18G074000 Glyma.18G074300 Glyma.18G078700 Glyma.18G079700 Glyma.18G079900 Glyma.18G085400 Glyma.18G086000 Glyma.18G086500 Glyma.18G092700 Glyma.18G093300
Glyma.18G100500 Glyma.18G103800 Glyma.18G104400 Glyma.18G108700 Glyma.18G111600 Glyma.18G119100 Glyma.18G119900 Glyma.18G120000 Glyma.18G126700 Glyma.18G128100 Glyma.18G130300 Glyma.18G137600 Glyma.18G137900 Glyma.18G141200 Glyma.18G149700 Glyma.18G160200 Glyma.18G162300 Glyma.18G163500 Glyma.18G168000 Glyma.18G176400 Glyma.18G177100 Glyma.18G179600 Glyma.18G186000 Glyma.18G188800 Glyma.18G189900
Glyma.18G190600 Glyma.18G193000 Glyma.18G196800 Glyma.18G199300 Glyma.18G199800 Glyma.18G201100 Glyma.18G204100 Glyma.18G207800 Glyma.18G210100 Glyma.18G223200 Glyma.18G223800 Glyma.18G224000 Glyma.18G225200 Glyma.18G230800 Glyma.18G232400 Glyma.18G234200 Glyma.18G234800 Glyma.18G241900 Glyma.18G243500 Glyma.18G245800 Glyma.18G247700 Glyma.18G248600 Glyma.18G250800 Glyma.18G252400 Glyma.18G260300
Glyma.18G263600 Glyma.18G265100 Glyma.18G267200 Glyma.18G271400 Glyma.18G274900 Glyma.18G289800 Glyma.18G297100 Glyma.18G297500 Glyma.19G005000 Glyma.19G006900 Glyma.19G010200 Glyma.19G015300 Glyma.19G020500 Glyma.19G050100 Glyma.19G051400 Glyma.19G054100 Glyma.19G054700 Glyma.19G062000 Glyma.19G062500 Glyma.19G065200 Glyma.19G068800 Glyma.19G075400 Glyma.19G075800 Glyma.19G076400 Glyma.19G080600
Glyma.19G083400 Glyma.19G084600 Glyma.19G096200 Glyma.19G099800 Glyma.19G104900 Glyma.19G110900 Glyma.19G111200 Glyma.19G111800 Glyma.19G115100 Glyma.19G115900 Glyma.19G118200 Glyma.19G119300 Glyma.19G120900 Glyma.19G121600 Glyma.19G123200 Glyma.19G126400 Glyma.19G129600 Glyma.19G130300 Glyma.19G132200 Glyma.19G135200 Glyma.19G136100 Glyma.19G136200 Glyma.19G138400 Glyma.19G138600 Glyma.19G147200
Glyma.19G148600 Glyma.19G148900 Glyma.19G149700 Glyma.19G153900 Glyma.19G156600 Glyma.19G157400 Glyma.19G158600 Glyma.19G161900 Glyma.19G162000 Glyma.19G164100 Glyma.19G166600 Glyma.19G168800 Glyma.19G170400 Glyma.19G172300 Glyma.19G174200 Glyma.19G175700 Glyma.19G176100 Glyma.19G176500 Glyma.19G177200 Glyma.19G178700 Glyma.19G179200 Glyma.19G181800 Glyma.19G182200 Glyma.19G182300 Glyma.19G185200
Glyma.19G186300 Glyma.19G186500 Glyma.19G189400 Glyma.19G190400 Glyma.19G192200 Glyma.19G193700 Glyma.19G199800 Glyma.19G200600 Glyma.19G201400 Glyma.19G202200 Glyma.19G204700 Glyma.19G206800 Glyma.19G208500 Glyma.19G210300 Glyma.19G213400 Glyma.19G214000 Glyma.19G214500 Glyma.19G214900 Glyma.19G215300 Glyma.19G217000 Glyma.19G219100 Glyma.19G221500 Glyma.19G223700 Glyma.19G226500 Glyma.19G229200
Glyma.19G232000 Glyma.19G234000 Glyma.19G236100 Glyma.19G237000 Glyma.19G242800 Glyma.19G244900 Glyma.19G245600 Glyma.19G254300 Glyma.19G259300 Glyma.20G004400 Glyma.20G014200 Glyma.20G018900 Glyma.20G021300 Glyma.20G021900 Glyma.20G038600 Glyma.20G039600 Glyma.20G041200 Glyma.20G046700 Glyma.20G048400 Glyma.20G048500 Glyma.20G049200 Glyma.20G051600 Glyma.20G052700 Glyma.20G057500 Glyma.20G058000
Glyma.20G058100 Glyma.20G061800 Glyma.20G065400 Glyma.20G066700 Glyma.20G067700 Glyma.20G067800 Glyma.20G077200 Glyma.20G090300 Glyma.20G092200 Glyma.20G103200 Glyma.20G104400 Glyma.20G114300 Glyma.20G116000 Glyma.20G118600 Glyma.20G125900 Glyma.20G128100 Glyma.20G131200 Glyma.20G140400 Glyma.20G145100 Glyma.20G148800 Glyma.20G158300 Glyma.20G162200 Glyma.20G164700 Glyma.20G165200 Glyma.20G169200
Glyma.20G171500 Glyma.20G172300 Glyma.20G184200 Glyma.20G189400 Glyma.20G189600 Glyma.20G192300 Glyma.20G193500 Glyma.20G194900 Glyma.20G195000 Glyma.20G202400 Glyma.20G203200 Glyma.20G203800 Glyma.20G205800 Glyma.20G211900 Glyma.20G213700 Glyma.20G219900 Glyma.20G227900 Glyma.20G230700 Glyma.20G233000 Glyma.20G234500 Glyma.20G235200 Glyma.20G236800 Glyma.20G240200 Glyma.20G243200 Glyma.20G248100
Glyma.U009600 Glyma.U012100 Glyma.U017500 Glyma.U018300 Glyma.U025900 Glyma.U026100 Glyma.U034500 Glyma.U036800 Glyma.U038100 Glyma.U043700
